Protein neddylation in Sparus aurata

Class: Protein modification. Proteins placed by automatic annotation (unreviewed entries).

Other members. Genes: nae1 (A0A671TJB4), UBA3 (A0A671UFP8), uba3 (A0A671V6F1)
